MapMan bin: Phytohormone action > auxin > transport
Species: Physcomitrium patens
Database: MapMan bin assignment (PLAZA 5.0)
Identifier: 11.2.4
Parent bin: Phytohormone action > auxin
Child terms with annotated genes: Phytohormone action > auxin > transport > polar auxin transport (6); Phytohormone action > auxin > transport > auxin efflux transporter (PILS) (6); Phytohormone action > auxin > transport > auxin efflux transporter (ABCB19) (2)

Phytohormone action > auxin > transport > polar auxin transport (6):
- LOC112285072 (auxin transport protein BIG)
- LOC112288993 (auxin transport protein BIG)
- LOC112291180 (putative auxin efflux carrier component 9)
- LOC112287491 (putative auxin efflux carrier component 1b)
- LOC112276099 (putative auxin efflux carrier component 1b)
- LOC112276308 (putative auxin efflux carrier component 1b)

Phytohormone action > auxin > transport > auxin efflux transporter (PILS) (6):
LOC112291999, Pp3c7_11130, LOC112275026, LOC112272778, Pp3c9_19600, LOC112292270

Phytohormone action > auxin > transport > auxin efflux transporter (ABCB19) (2):
- LOC112283755 (ABC transporter B family member 19)
- LOC112287652 (ABC transporter B family member 19)
